FAD biosynthesis in Sorghum bicolor

Class: Cofactor biosynthesis. Proteins placed by automatic annotation (unreviewed entries).

Other members. Genes: SORBI_3001G052600 (A0A1B6QHG6)
